Organism: Lolium perenne
Source: MapMan bin assignment (PLAZA 5.0)

Subfamily ABCA transporter (6):
V3.Lp_chr7_0.1G5914, V3.Lp_chr5_0G11654, V3.Lp_chr7_0.1G5918, V3.Lp_chr7_0.1G9182, V3.Lp_chr7_0.1G5916, V3.Lp_chr6_0G6774

Subfamily ABCG transporter (46):
V3.Lp_chr1_0G12640 V3.Lp_chr1_0G13930 V3.Lp_chr1_0G13934 V3.Lp_chr1_0G1480 V3.Lp_chr1_0G17004 V3.Lp_chr1_0G18772 V3.Lp_chr1_0G5652 V3.Lp_chr1_0G7262 V3.Lp_chr2_0G13764 V3.Lp_chr2_0G18224 V3.Lp_chr2_0G2888 V3.Lp_chr3_0G10304 V3.Lp_chr3_0G12970 V3.Lp_chr3_0G12986 V3.Lp_chr3_0G1598 V3.Lp_chr3_0G16442 V3.Lp_chr3_0G18288 V3.Lp_chr3_0G5702 V3.Lp_chr4_0G11792 V3.Lp_chr4_0G13496 V3.Lp_chr4_0G19372 V3.Lp_chr4_0G26114 V3.Lp_chr4_0G28210 V3.Lp_chr4_0G28518 V3.Lp_chr5_0G11424
V3.Lp_chr5_0G14856 V3.Lp_chr5_0G17390 V3.Lp_chr5_0G18546 V3.Lp_chr5_0G3664 V3.Lp_chr5_0G9560 V3.Lp_chr5_0G9568 V3.Lp_chr5_0G9574 V3.Lp_chr6_0G19332 V3.Lp_chr6_0G4730 V3.Lp_chr6_0G6510 V3.Lp_chr6_0G6684 V3.Lp_chr6_0G9060 V3.Lp_chr7_0.1G10184 V3.Lp_chr7_0.1G10234 V3.Lp_chr7_0.1G12592 V3.Lp_chr7_0.1G4274 V3.Lp_chr7_0.1G6102 V3.Lp_chr7_0.1G6926 V3.Lp_chr7_0.1G8616 V3.Lp_chr7_0.1G9480 V3.Lp_scaffold_9339G4

MapMan bin: Solute transport > primary active transport > ABC superfamily > ABC2 family
Identifier: 24.1.3.2
Parent bin: Solute transport > primary active transport > ABC superfamily
Child terms with annotated genes: Solute transport > primary active transport > ABC superfamily > ABC2 family > subfamily ABCA transporter (6); Solute transport > primary active transport > ABC superfamily > ABC2 family > subfamily ABCG transporter (46)
